A KEGG organism pathway
Organism: Sphingomonas piscis (Prokaryotes > Bacteria > Alphaproteobacteria > Sphingomonas)
The steps and any description are KEGG's general ones. This genome's genes are matched to them by orthology.

[Reactions]
- 1D-myo-Inositol 3-phosphate => myo-Inositol. 1D-myo-Inositol 3-phosphate + H2O <=> myo-Inositol + Orthophosphate (R01187, EC 3.1.3.25). Catalysed by myo-inositol-1(or 4)-monophosphatase: G7077_13340.
- Inositol 1-phosphate => myo-Inositol. Inositol 1-phosphate + H2O <=> myo-Inositol + Orthophosphate (R01185, EC 3.1.3.25). Catalysed by myo-inositol-1(or 4)-monophosphatase: G7077_13340.
- 3-Oxopropanoate => Acetyl-CoA. 3-Oxopropanoate + CoA + NAD+ <=> Acetyl-CoA + CO2 + NADH + H+ (R00705, EC 1.2.1.18, 1.2.1.27). Catalysed by malonate-semialdehyde dehydrogenase (acetylating) / methylmalonate-semialdehyde dehydrogenase: G7077_04165.
- 3-Oxopropanoate => Acetyl-CoA. 3-Oxopropanoate + CoA + NADP+ <=> Acetyl-CoA + CO2 + NADPH + H+ (R00706, EC 1.2.1.18). Catalysed by malonate-semialdehyde dehydrogenase (acetylating) / methylmalonate-semialdehyde dehydrogenase: G7077_04165.
- Glycerone phosphate => D-Glyceraldehyde 3-phosphate. D-Glyceraldehyde 3-phosphate <=> Glycerone phosphate (R01015, EC 5.3.1.1). Catalysed by triosephosphate isomerase (TIM): G7077_13510.
- myo-Inositol 4-phosphate => myo-Inositol. myo-Inositol 4-phosphate + H2O <=> myo-Inositol + Orthophosphate (R01186, EC 3.1.3.25). Catalysed by myo-inositol-1(or 4)-monophosphatase: G7077_13340.
- D-Glucose 6-phosphate <=> 1D-myo-Inositol 3-phosphate (R07324, EC 5.5.1.4). Catalysed by myo-inositol-1-phosphate synthase: G7077_06345.

Name of this pathway: Inositol phosphate metabolism - Sphingomonas piscis
KEGG pathway spii00562
Class: Metabolism > Carbohydrate metabolism
